Pathway: Purine metabolism - Methanochimaera problematica
KEGG pathway mefw00230
Organism: Methanochimaera problematica (Prokaryotes > Archaea > Methanobacteriota > Methanochimaera)
Genes are placed on KEGG's reference pathway by orthology. The organism may not use every step.
Only part of this genome's gene assignments is listed here.
Class: Metabolism > Nucleotide metabolism

## Adenine ribonucleotide biosynthesis, IMP => ADP,ATP (module M00049, complete in this genome)
1) IMP => N6-(1,2-Dicarboxyethyl)-AMP. GTP + IMP + L-Aspartate <=> GDP + Orthophosphate + N6-(1,2-Dicarboxyethyl)-AMP (R01135, EC 6.3.4.4). Catalysed by adenylosuccinate synthase: F1737_11070.
2) N6-(1,2-Dicarboxyethyl)-AMP => AMP. N6-(1,2-Dicarboxyethyl)-AMP <=> Fumarate + AMP (R01083, EC 4.3.2.2). Catalysed by adenylosuccinate lyase: F1737_02835.
3) AMP <=> ADP. ATP + AMP <=> 2 ADP (R00127, EC 2.7.4.3). Catalysed by adenylate kinase: F1737_01745; adenylate kinase: F1737_01090.
4) ADP <=> ATP. ATP + NDP <=> ADP + Nucleoside triphosphate (R00331, EC 2.7.4.6). Catalysed by nucleoside-diphosphate kinase: F1737_02200.

## De novo purine biosynthesis, PRPP + glutamine => IMP (module M00048, partly present)
1) 5-Phospho-alpha-D-ribose 1-diphosphate + L-Glutamine => 5-Phosphoribosylamine. 5-Phosphoribosylamine + Diphosphate + L-Glutamate <=> L-Glutamine + 5-Phospho-alpha-D-ribose 1-diphosphate + H2O (R01072, EC 2.4.2.14). Catalysed by amidophosphoribosyltransferase: purF (F1737_00170).
2) 5-Phosphoribosylamine => 5'-Phosphoribosylglycinamide. ATP + 5-Phosphoribosylamine + Glycine <=> ADP + Orthophosphate + 5'-Phosphoribosylglycinamide (R04144, EC 6.3.4.13). Catalysed by phosphoribosylamine---glycine ligase: purD (F1737_05285).
3) 5'-Phosphoribosylglycinamide => 5'-Phosphoribosyl-N-formylglycinamide. 10-Formyltetrahydrofolate + 5'-Phosphoribosylglycinamide <=> Tetrahydrofolate + 5'-Phosphoribosyl-N-formylglycinamide (R04325, EC 2.1.2.2). Catalysed by phosphoribosylglycinamide formyltransferase 1: F1737_03205.
4) 5'-Phosphoribosyl-N-formylglycinamide => 2-(Formamido)-N1-(5'-phosphoribosyl)acetamidine. ATP + 5'-Phosphoribosyl-N-formylglycinamide + L-Glutamine + H2O <=> ADP + Orthophosphate + 2-(Formamido)-N1-(5'-phosphoribosyl)acetamidine + L-Glutamate (R04463, EC 6.3.5.3). Catalysed by phosphoribosylformylglycinamidine synthase subunit PurS: purS (F1737_07490); phosphoribosylformylglycinamidine synthase subunit PurQ / glutaminase: purQ (F1737_07485); phosphoribosylformylglycinamidine synthase subunit PurL: purL (F1737_08285).
5) 2-(Formamido)-N1-(5'-phosphoribosyl)acetamidine => Aminoimidazole ribotide. ATP + 2-(Formamido)-N1-(5'-phosphoribosyl)acetamidine <=> ADP + Orthophosphate + Aminoimidazole ribotide (R04208, EC 6.3.3.1). Catalysed by phosphoribosylformylglycinamidine cyclo-ligase: F1737_00205.
6) Aminoimidazole ribotide => 5-Carboxyamino-1-(5-phospho-D-ribosyl)imidazole. Reaction R07404.
7) 5-Carboxyamino-1-(5-phospho-D-ribosyl)imidazole <=> 1-(5-Phospho-D-ribosyl)-5-amino-4-imidazolecarboxylate (R07405, EC 5.4.99.18). Catalysed by 5-(carboxyamino)imidazole ribonucleotide mutase: purE (F1737_09465).
8) 1-(5-Phospho-D-ribosyl)-5-amino-4-imidazolecarboxylate <=> 1-(5'-Phosphoribosyl)-5-amino-4-(N-succinocarboxamide)-imidazole. ATP + 1-(5-Phospho-D-ribosyl)-5-amino-4-imidazolecarboxylate + L-Aspartate <=> ADP + Orthophosphate + 1-(5'-Phosphoribosyl)-5-amino-4-(N-succinocarboxamide)-imidazole (R04591, EC 6.3.2.6). Catalysed by phosphoribosylaminoimidazole-succinocarboxamide synthase: F1737_00010, F1737_07495.
9) 1-(5'-Phosphoribosyl)-5-amino-4-(N-succinocarboxamide)-imidazole <=> 1-(5'-Phosphoribosyl)-5-amino-4-imidazolecarboxamide. 1-(5'-Phosphoribosyl)-5-amino-4-(N-succinocarboxamide)-imidazole <=> Fumarate + 1-(5'-Phosphoribosyl)-5-amino-4-imidazolecarboxamide (R04559, EC 4.3.2.2). Catalysed by adenylosuccinate lyase: F1737_02835.
10) 1-(5'-Phosphoribosyl)-5-amino-4-imidazolecarboxamide => 1-(5'-Phosphoribosyl)-5-formamido-4-imidazolecarboxamide. 10-Formyltetrahydrofolate + 1-(5'-Phosphoribosyl)-5-amino-4-imidazolecarboxamide <=> Tetrahydrofolate + 1-(5'-Phosphoribosyl)-5-formamido-4-imidazolecarboxamide (R04560, EC 2.1.2.3). Catalysed by phosphoribosylaminoimidazolecarboxamide formyltransferase / IMP cyclohydrolase: purH (F1737_07695).
11) 1-(5'-Phosphoribosyl)-5-formamido-4-imidazolecarboxamide <=> IMP. IMP + H2O <=> 1-(5'-Phosphoribosyl)-5-formamido-4-imidazolecarboxamide (R01127, EC 3.5.4.10). Catalysed by phosphoribosylaminoimidazolecarboxamide formyltransferase / IMP cyclohydrolase: purH.

## Guanine ribonucleotide biosynthesis, IMP => GDP,GTP (module M00050, partly present)
1) IMP => Xanthosine 5'-phosphate. IMP + NAD+ + H2O <=> Xanthosine 5'-phosphate + NADH + H+ (R01130, EC 1.1.1.205). Catalysed by IMP dehydrogenase: guaB (F1737_01335).
2) Xanthosine 5'-phosphate => GMP. ATP + Xanthosine 5'-phosphate + Ammonia <=> AMP + Diphosphate + GMP (R01230, EC 6.3.5.2). Catalysed by GMP synthase (glutamine-hydrolysing): guaA (F1737_01075), F1737_07635. Alternatively: ATP + Xanthosine 5'-phosphate + L-Glutamine + H2O <=> AMP + Diphosphate + GMP + L-Glutamate (R01231, EC 6.3.5.2). Catalysed by GMP synthase (glutamine-hydrolysing): guaA, F1737_07635.
3) GMP <=> GDP. Reaction R00332.
4) GDP <=> GTP. ATP + GDP <=> ADP + GTP (R00330, EC 2.7.4.6). Catalysed by nucleoside-diphosphate kinase: F1737_02200.

## Deoxyribonucleotide biosynthesis, ADP/GDP/CDP/UDP => dATP/dGTP/dCTP/dUTP (module M00053, partly present)
1) ADP => dADP. dADP + Thioredoxin disulfide + H2O <=> Thioredoxin + ADP (R02017, EC 1.17.4.1). Catalysed by ribonucleoside-diphosphate reductase alpha chain: F1737_11340.
2) dADP <=> dATP. ATP + dADP <=> ADP + dATP (R01137, EC 2.7.4.6). Catalysed by nucleoside-diphosphate kinase: F1737_02200.
3) New starting compound: GDP => dGDP. dGDP + Thioredoxin disulfide + H2O <=> GDP + Thioredoxin (R02019, EC 1.17.4.1). Catalysed by ribonucleoside-diphosphate reductase alpha chain: F1737_11340.
4) dGDP <=> dGTP. ATP + dGDP <=> ADP + dGTP (R01857, EC 2.7.4.6). Catalysed by nucleoside-diphosphate kinase: F1737_02200.
5) New starting compound: CDP => dCDP. dCDP + Thioredoxin disulfide + H2O <=> Thioredoxin + CDP (R02024, EC 1.17.4.1). Catalysed by ribonucleoside-diphosphate reductase alpha chain: F1737_11340.
6) dCDP => dCTP. ATP + dCDP <=> ADP + dCTP (R02326, EC 2.7.4.6). Catalysed by nucleoside-diphosphate kinase: F1737_02200.
7) New starting compound: UDP => dUDP. dUDP + Thioredoxin disulfide + H2O <=> Thioredoxin + UDP (R02018, EC 1.17.4.1). Catalysed by ribonucleoside-diphosphate reductase alpha chain: F1737_11340.
8) dUDP => dUTP. ATP + dUDP <=> ADP + dUTP (R02331, EC 2.7.4.6). Catalysed by nucleoside-diphosphate kinase: F1737_02200.

## Further reactions
  IMP => Inosine. IMP + H2O <=> Inosine + Orthophosphate (R01126, EC 3.1.3.5). Catalysed by 5'/3'-nucleotidase: surE (F1737_05585); 5'-nucleotidase / UDP-sugar diphosphatase: F1737_08700.
  AMP => Adenosine. AMP + H2O <=> Adenosine + Orthophosphate (R00183, EC 3.1.3.5). Catalysed by 5'/3'-nucleotidase: surE; 5'-nucleotidase / UDP-sugar diphosphatase: F1737_08700.
  GMP => Guanosine. GMP + H2O <=> Guanosine + Orthophosphate (R01227, EC 3.1.3.5). Catalysed by 5'/3'-nucleotidase: surE; 5'-nucleotidase / UDP-sugar diphosphatase: F1737_08700.
  D-Ribose 5-phosphate => 5-Phospho-alpha-D-ribose 1-diphosphate. ATP + D-Ribose 5-phosphate <=> AMP + 5-Phospho-alpha-D-ribose 1-diphosphate (R01049, EC 2.7.6.1). Catalysed by ribose-phosphate pyrophosphokinase: F1737_09930.
  dAMP <=> dADP. ATP + dAMP <=> ADP + dADP (R01547, EC 2.7.4.3). Catalysed by adenylate kinase: F1737_01745; adenylate kinase: F1737_01090.
  dAMP <=> Deoxyadenosine. dAMP + H2O <=> Deoxyadenosine + Orthophosphate (R02088, EC 3.1.3.5). Catalysed by 5'/3'-nucleotidase: surE; 5'-nucleotidase / UDP-sugar diphosphatase: F1737_08700.
  AMP => Adenine. AMP + Orthophosphate <=> Adenine + D-Ribose 1,5-bisphosphate (R10836, EC 2.4.2.57). Catalysed by AMP phosphorylase: F1737_08660.
  Inosine <=> IMP. ATP + Inosine <=> ADP + IMP (R01131, EC 2.7.1.73). Catalysed by nucleoside kinase: F1737_02465.
  Xanthosine 5'-phosphate => Xanthosine. Xanthosine 5'-phosphate + H2O <=> Xanthosine + Orthophosphate (R02719, EC 3.1.3.5). Catalysed by 5'/3'-nucleotidase: surE; 5'-nucleotidase / UDP-sugar diphosphatase: F1737_08700.
  Carbamoyl phosphate => HCO3- + Ammonia. ATP + Ammonia + HCO3- <=> ADP + Carbamoyl phosphate + H2O (R00150, EC 2.7.2.2). Catalysed by carbamate kinase: arcC (F1737_09285).
  ATP => 3',5'-Cyclic AMP. ATP <=> 3',5'-Cyclic AMP + Diphosphate (R00089, EC 4.6.1.1). Catalysed by adenylate cyclase, class 2: cyaB (F1737_02335).
  ATP => dATP. ATP + Formate <=> dATP + CO2 + H2O (R11634, EC 1.1.98.6). Catalysed by ribonucleoside-triphosphate reductase (formate): nrdD (F1737_05445).
  GMP <=> Guanosine. ATP + Guanosine <=> ADP + GMP (R01228, EC 2.7.1.73). Catalysed by nucleoside kinase: F1737_02465.
  dGTP => dGMP. dGTP + H2O <=> dGMP + Diphosphate (R01855, EC 3.6.1.-). Catalysed by XTP/dITP diphosphohydrolase: F1737_10490.
  dGMP <=> Deoxyguanosine. dGMP + H2O <=> Deoxyguanosine + Orthophosphate (R01968, EC 3.1.3.5). Catalysed by 5'/3'-nucleotidase: surE; 5'-nucleotidase / UDP-sugar diphosphatase: F1737_08700.
  N6-Succino-2-amino-2'-deoxyadenylate => dZMP. N6-Succino-2-amino-2'-deoxyadenylate <=> dZMP + Fumarate (R12851, EC 4.3.2.2). Catalysed by adenylosuccinate lyase: F1737_02835.
  dZDP => dZTP. dZDP + ATP <=> dZTP + ADP (R12853, EC 2.7.4.6). Catalysed by nucleoside-diphosphate kinase: F1737_02200.
  dGTP => Deoxyguanosine. dGTP + H2O <=> Deoxyguanosine + Triphosphate (R01856, EC 3.1.5.1). Catalysed by dGTPase: F1737_05710.
  GTP => 3',5'-Cyclic GMP. GTP <=> 3',5'-Cyclic GMP + Diphosphate (R00434, EC 4.6.1.1). Catalysed by adenylate cyclase, class 2: cyaB.
  GTP => dGTP. GTP + Formate <=> dGTP + CO2 + H2O (R11633, EC 1.1.98.6). Catalysed by ribonucleoside-triphosphate reductase (formate): nrdD.
  IDP <=> ITP. ATP + IDP <=> ADP + ITP (R00722, EC 2.7.4.6). Catalysed by nucleoside-diphosphate kinase: F1737_02200.
  ITP => IMP. ITP + H2O <=> IMP + Diphosphate (R00720, EC 3.6.1.66). Catalysed by XTP/dITP diphosphohydrolase: F1737_10490.
  ADP-ribose => D-Ribose 5-phosphate. ADP-ribose + H2O <=> AMP + D-Ribose 5-phosphate (R01054, EC 3.6.1.13, 3.6.1.-). Catalysed by ADP-ribose diphosphatase: F1737_08080.
  alpha-D-Ribose 1-phosphate <=> D-Ribose 5-phosphate (R01057, EC 5.4.2.2). Catalysed by phosphomannomutase / phosphoglucomutase: glmM (F1737_03065).
  XTP => Xanthosine 5'-phosphate. XTP + H2O <=> Xanthosine 5'-phosphate + Diphosphate (R02720, EC 3.6.1.66). Catalysed by XTP/dITP diphosphohydrolase: F1737_10490.
  dIDP <=> dITP. ATP + dIDP <=> ADP + dITP (R03530, EC 2.7.4.6). Catalysed by nucleoside-diphosphate kinase: F1737_02200.
  dITP => 2'-Deoxyinosine 5'-phosphate. dITP + H2O <=> 2'-Deoxyinosine 5'-phosphate + Diphosphate (R03531, EC 3.6.1.66). Catalysed by XTP/dITP diphosphohydrolase: F1737_10490.
  3'-AMP => Adenosine. 3'-AMP + H2O <=> Adenosine + Orthophosphate (R01562, EC 3.1.3.6). Catalysed by 5'/3'-nucleotidase: surE.
  Guanosine 3'-phosphate => Guanosine. Guanosine 3'-phosphate + H2O <=> Guanosine + Orthophosphate (R02148, EC 3.1.3.6). Catalysed by 5'/3'-nucleotidase: surE.

## Modules complete in this genome
  Adenine ribonucleotide biosynthesis, IMP => ADP,ATP (M00049)
  PRPP biosynthesis, ribose-5P => PRPP (M00005)
  Pentose bisphosphate pathway (nucleoside degradation), archaea, nucleoside/NMP => 3-PGA/glycerone phosphate (M00968)
